Organism: Nereida ignava. Proteins placed by automatic annotation (unreviewed entries).

Sub-pathway: L-threonine from L-aspartate
Step 1 of 5: aspartate kinase (EC 2.7.2.4). Genes: ask (NIG5292_02257, A0A0U1NN91)
  L-aspartate + ATP = 4-phospho-L-aspartate + ADP [RHEA:23776]
Step 2 of 5: aspartate-semialdehyde dehydrogenase (EC 1.2.1.11). Genes: asd2 (NIG5292_01071, A0A0U1NJX9)
  L-aspartate 4-semialdehyde + phosphate + NADP(+) = 4-phospho-L-aspartate + NADPH + H(+) [RHEA:24284]
Step 5 of 5: threonine synthase (EC 4.2.3.1). Genes: thrC (NIG5292_02265, A0A0U1NNC3)
  O-phospho-L-homoserine + H2O = L-threonine + phosphate [RHEA:10840]

Not placed at a step:
Other members. Genes: hom (NIG5292_00521, A0A0U1NIX4)

Pathway: L-threonine biosynthesis (amino-acid biosynthesis) in Nereida ignava.
